Cysteine and methionine metabolism in Selaginella moellendorffii
Subsystem of Path2Models BMID000000141431, a genome-scale metabolic model of Selaginella moellendorffii. It holds 42 reactions and 65 genes.
The model assigns no subsystems; reactions are grouped by the KEGG pathway of their KEGG reaction, so a group may be only a fragment of its pathway. Arrows are two-way because the pipeline did not curate directions.

1. ATP:L-aspartate 4-phosphotransferase (MNXR861_i), EC 2.7.2.4
   ATP + L-aspartate(1-) <-> 4-phosphonato-L-aspartic acid(2-) + ADP  (intracellular)
   Genes: LOC9655692 [SELMODRAFT_142417] or LOC9650221 [SELMODRAFT_162121] or LOC9640288 [SELMODRAFT_267519]
   KEGG R00480

2. L-Aspartate-4-semialdehyde:NADP+ oxidoreductase (phosphorylating) (MNXR832_i), EC 1.2.1.11
   H(+) + 4-phosphonato-L-aspartic acid(2-) + NADPH <-> L-aspartate 4-semialdehyde + NADP(+) + phosphate  (intracellular)
   Genes: LOC9631282 [SELMODRAFT_145440]
   KEGG R02291

3. L-Homoserine:NAD+ oxidoreductase (MNXR3044_i), EC 1.1.1.3
   H(+) + NADH(2-) + L-aspartate 4-semialdehyde <-> L-homoserine zwitterion + NAD(+)  (intracellular)
   Genes: LOC9640288 [SELMODRAFT_267519]
   KEGG R01773

4. L-homoserine:NADP+ oxidoreductase (MNXR3045_i), EC 1.1.1.3
   H(+) + L-aspartate 4-semialdehyde + NADPH <-> L-homoserine zwitterion + NADP(+)  (intracellular)
   Genes: LOC9640288 [SELMODRAFT_267519]
   KEGG R01775

5. 3-Mercaptolactate:NAD+ oxidoreductase (MNXR31849_i), EC 1.1.1.27
   H(+) + NADH(2-) + 3-mercaptopyruvate <-> NAD(+) + 3-Mercaptolactate  (intracellular)
   Genes: LOC9640858 [SELMODRAFT_236713] or LOC9653965 [SELMODRAFT_405919]
   KEGG R03104

6. S-methyl-5-thio-D-ribulose-1-phosphate hydro-lyase (MNXR3469_i), EC 4.2.1.109
   H2O + 5-(methylsulfanyl)-2,3-dioxopentyl phosphate(2-) <-> S-methyl-5-thio-D-ribulose 1-phosphate(2-)  (intracellular)
   Genes: LOC9652564 [SELMODRAFT_187281] or LOC9653914 [SELMODRAFT_266773]
   KEGG R07392

7. 5-Methylthio-5-deoxy-D-ribose-1-phosphate ketol-isomerase (MNXR3650_i), EC 5.3.1.23
   S-methyl-5-thio-alpha-D-ribose 1-phosphate(2-) <-> S-methyl-5-thio-D-ribulose 1-phosphate(2-)  (intracellular)
   Genes: LOC9662122 [SELMODRAFT_135203] or LOC9631108 [SELMODRAFT_87975]
   KEGG R04420

8. ATP:S5-methyl-5-thio-D-ribose 1-phosphotransferase (MNXR55736_i), EC 2.7.1.100
   H(+) + S-methyl-5-thio-alpha-D-ribose 1-phosphate(2-) + ADP <-> ATP + 5-S-methyl-5-thio-alpha-D-ribofuranose  (intracellular)
   Genes: SELMODRAFT_135206 or SELMODRAFT_88229
   KEGG R04143

9. Methylthioadenosine methylthioribohydrolase (MNXR55735_i), EC 3.2.2.16, 3.2.2.9
   adenine + 5-S-methyl-5-thio-alpha-D-ribofuranose <-> 5'-S-methyl-5'-thioadenosine + H2O  (intracellular)
   Genes: LOC9644254 [SELMODRAFT_268876]
   KEGG R01401

10. S-adenosyl-L-methionine methylthioadenosine-lyase (1-aminocyclopropane-1-carboxylate-forming) (MNXR5646_i), EC 4.4.1.14
   H(+) + 1-aminocyclopropanecarboxylic acid zwitterion + 5'-S-methyl-5'-thioadenosine <-> S-adenosyl-L-methionine  (intracellular)
   Genes: LOC9634739 [SELMODRAFT_450990] or LOC9642226 [SELMODRAFT_450992]
   KEGG R00179

11. S-adenosyl-L-methionine carboxy-lyase [(5-deoxy-5-adenosyl)(3-aminopropyl)methylsulfonium-forming] (MNXR484_i), EC 4.1.1.50
   H(+) + S-adenosyl-L-methionine <-> CO(2) + S-adenosylmethioninaminium  (intracellular)
   Genes: LOC9638760 [SELMODRAFT_106449] or LOC9650684 [SELMODRAFT_134821] or LOC9634525 [SELMODRAFT_14106] or LOC9657148 [SELMODRAFT_14131]
   KEGG R00178

12. S-adenosylmethioninamine:putrescine 3-aminopropyltransferase (MNXR4892_i), EC 2.5.1.16
   H(+) + spermidine(3+) + 5'-S-methyl-5'-thioadenosine <-> putrescine + S-adenosylmethioninaminium  (intracellular)
   Genes: LOC9656651 [SELMODRAFT_149426] or LOC9648709 [SELMODRAFT_182311] or LOC9639022 [SELMODRAFT_184074] or LOC9654598 [SELMODRAFT_234232] or LOC9655083 [SELMODRAFT_271631]
   KEGG R01920

13. S-adenosylmethioninamine:spermidine 3-aminopropyltransferase (MNXR4895_i), EC 2.5.1.16, 2.5.1.22
   H(+) + 5'-S-methyl-5'-thioadenosine + spermine(4+) <-> spermidine(3+) + S-adenosylmethioninaminium  (intracellular)
   Genes: LOC9656651 [SELMODRAFT_149426] or LOC9648709 [SELMODRAFT_182311] or LOC9639022 [SELMODRAFT_184074] or LOC9654598 [SELMODRAFT_234232] or LOC9655083 [SELMODRAFT_271631]
   KEGG R02869

14. ATP:L-methionine S-adenosyltransferase (MNXR3487_i), EC 2.5.1.6
   H2O + ATP + L-methionine zwitterion <-> diphosphate(3-) + S-adenosyl-L-methionine + phosphate  (intracellular)
   Genes: LOC9652933 [SELMODRAFT_139062] or LOC9636241 [SELMODRAFT_155092] or LOC9630123 [SELMODRAFT_164791] or LOC9652361 [SELMODRAFT_168213] or LOC9642066 [SELMODRAFT_267476]
   KEGG R00177

15. S-Adenosyl-L-methionine:DNA (cytosine-5-)-methyltransferase (MNXR59724_i), EC 2.1.1.37
   H(+) + a DNA 5-methylcytosine + S-adenosyl-L-homocysteine <-> DNA-Cytosines + S-adenosyl-L-methionine  (intracellular)
   Genes: LOC9659433 [SELMODRAFT_132507] or LOC9636709 [SELMODRAFT_232368] or LOC9636428 [SELMODRAFT_30570] or LOC9643491 [SELMODRAFT_80009]
   KEGG R04858

16. S-Adenosyl-L-methionine:L-homocysteine S-methyltransferase (MNXR2929_i), EC 2.1.1.-, 2.1.1.10
   H(+) + S-adenosyl-L-homocysteine + L-methionine zwitterion <-> homocysteine zwitterion + S-adenosyl-L-methionine  (intracellular)
   Genes: LOC9652519 [SELMODRAFT_168384] or LOC9648274 [SELMODRAFT_179106] or LOC9640845 [SELMODRAFT_162950] or LOC9645520 [SELMODRAFT_171028]
   KEGG R00650

17. L-cystathionine L-homocysteine-lyase (deaminating; pyruvate-forming) (MNXR1361_i), EC 4.4.1.8
   H2O + L-cystathionine dizwitterion <-> homocysteine zwitterion + NH4(+) + pyruvate  (intracellular)
   Genes: LOC9655206 [SELMODRAFT_165967]
   KEGG R01286

18. 5-Methyltetrahydropteroyltri-L-glutamate:L-homocysteine S-methyltransferase (MNXR7613_i), EC 2.1.1.14
   homocysteine zwitterion + 5-methyltetrahydropteroyltri-L-glutamate(4-) <-> tetrahydropteroyltri-L-glutamate(4-) + L-methionine zwitterion  (intracellular)
   Genes: LOC9640845 [SELMODRAFT_162950] or LOC9645520 [SELMODRAFT_171028] or LOC9652519 [SELMODRAFT_168384] or LOC9648274 [SELMODRAFT_179106]
   KEGG R04405

19. R07396 (MNXR32571_i), EC 2.6.1.2, 2.6.1.42, 2.6.1.5, 2.6.1.57, 2.6.1.6, 2.6.1.73
   4-methylthio-2-oxobutanoate + L-glutamate <-> 2-oxoglutarate + L-methionine zwitterion  (intracellular)
   Genes: LOC9652987 [SELMODRAFT_139117]
   KEGG R07396

20. L-cysteate:2-oxoglutarate aminotransferase (MNXR31786_i), EC 2.6.1.1
   2-oxoglutarate + L-cysteate(1-) <-> 3-sulfonatopyruvate(2-) + L-glutamate  (intracellular)
   Genes: LOC9637316 [SELMODRAFT_173087] or LOC9628976 [SELMODRAFT_184818] or LOC9647278 [SELMODRAFT_235954] or LOC9630707 [SELMODRAFT_403682] or LOC9659629 [SELMODRAFT_83150]
   KEGG R02433

21. 3-sulfino-L-alanine:2-oxoglutarate aminotransferase (MNXR54915_i), EC 2.6.1.-, 2.6.1.1
   2-oxoglutarate + 3-sulfino-L-alanine <-> 3-sulfinyl-pyruvate + L-glutamate  (intracellular)
   Genes: LOC9637316 [SELMODRAFT_173087] or LOC9628976 [SELMODRAFT_184818] or LOC9647278 [SELMODRAFT_235954] or LOC9630707 [SELMODRAFT_403682] or LOC9659629 [SELMODRAFT_83150]
   KEGG R02619

22. L-Cysteine:2-oxoglutarate aminotransferase (MNXR30967_i), EC 2.6.1.1, 2.6.1.3
   2-oxoglutarate + L-cysteine zwitterion <-> 3-mercaptopyruvate + L-glutamate  (intracellular)
   Genes: LOC9637316 [SELMODRAFT_173087] or LOC9628976 [SELMODRAFT_184818] or LOC9647278 [SELMODRAFT_235954] or LOC9630707 [SELMODRAFT_403682] or LOC9659629 [SELMODRAFT_83150]
   KEGG R00895

23. 3-Mercaptopyruvate:cyanide sulfurtransferase (MNXR5885_i), EC 2.8.1.2
   pyruvate + trioxidosulfanidosulfate(1-) <-> 3-mercaptopyruvate + HSO(3)(-)  (intracellular)
   Genes: LOC9646196 [SELMODRAFT_232646] or LOC9650511 [SELMODRAFT_89723]
   KEGG R03105

24. L-cysteine:2-oxoglutarate aminotransferase (MNXR1357_i), EC 2.6.1.1
   2-oxoglutarate + L-cysteine zwitterion <-> 3-mercaptopyruvate + glutamate(1-)  (intracellular)
   Genes: LOC9637316 [SELMODRAFT_173087] or LOC9628976 [SELMODRAFT_184818] or LOC9647278 [SELMODRAFT_235954] or LOC9630707 [SELMODRAFT_403682] or LOC9659629 [SELMODRAFT_83150]
   KEGG R00896

25. O-acetyl-L-homoserine acetate-lyase (L-homocysteine forming) (MNXR14935_i), EC 2.5.1.49
   H(+) + thioredoxin + trioxidosulfanidosulfate(1-) + O-acetyl-L-homoserine zwitterion <-> homocysteine zwitterion + thioredoxin disulfide + acetate + HSO(3)(-)  (intracellular)
   Genes: LOC9654306 [SELMODRAFT_155550]
   KEGG R02026

26. O3-acetyl-L-serine:hydrogen-sulfide 2-amino-2-carboxyethyltransferase (MNXR30965_i), EC 2.5.1.47, 2.5.1.49, 2.5.1.65, 4.2.99.8
   acetate + L-cysteine zwitterion <-> O-acetyl-L-serine zwitterion + hydrogen sulfide  (intracellular)
   Genes: LOC9662640 [SELMODRAFT_132077] or LOC9645167 [SELMODRAFT_186442] or LOC9658051 [SELMODRAFT_232271] or LOC9657991 [SELMODRAFT_233668] or LOC9661298 [SELMODRAFT_234035] or LOC9653780 [SELMODRAFT_234827] or LOC9650949 [SELMODRAFT_90610]
   KEGG R00897

27. acetyl-CoA:L-serine O-acetyltransferase (MNXR4808_i), EC 2.3.1.30
   CoA + O-acetyl-L-serine zwitterion <-> acetyl-CoA(4-) + L-serine  (intracellular)
   Genes: LOC9658016 [SELMODRAFT_101485] or LOC9647972 [SELMODRAFT_114696] or LOC9659140 [SELMODRAFT_132502] or LOC9643779 [SELMODRAFT_80047] or LOC9650642 [SELMODRAFT_97222]
   KEGG R00586

28. O4-succinyl-L-homoserine:hydrogen sulfide S-(3-amino-3-carboxypropyl)transferase (MNXR32404_i), EC 2.5.1.-, 2.5.1.48, 4.2.99.9
   O-succinyl-L-homoserinate(1-) + hydrogen sulfide <-> homocysteine zwitterion + succinate(2-)  (intracellular)
   Genes: LOC9654306 [SELMODRAFT_155550]
   KEGG R01288

29. S-Adenosyl-L-homocysteine hydrolase (MNXR578_i), EC 3.3.1.1
   S-adenosyl-L-homocysteine + H2O <-> homocysteine zwitterion + adenosine  (intracellular)
   Genes: LOC9630258 [SELMODRAFT_158886] or LOC9663199 [SELMODRAFT_269302]
   KEGG R00192

30. 5-Methyltetrahydrofolate:L-homocysteine S-methyltransferase (MNXR3495_i), EC 2.1.1.13, 2.1.1.14
   L-methionine zwitterion + (6S)-5,6,7,8-tetrahydrofolate <-> homocysteine zwitterion + 5-methyltetrahydrofolate(2-)  (intracellular)
   Genes: LOC9640845 [SELMODRAFT_162950] or LOC9652519 [SELMODRAFT_168384] or LOC9645520 [SELMODRAFT_171028] or LOC9648274 [SELMODRAFT_179106]
   KEGG R00946

31. Trimethylaminoacetate:L-homosysteine S-methyltransferase (MNXR949_i), EC 2.1.1.5
   homocysteine zwitterion + betaine <-> N,N-dimethylglycine zwitterion + L-methionine zwitterion  (intracellular)
   Genes: LOC9640845 [SELMODRAFT_162950] or LOC9652519 [SELMODRAFT_168384] or LOC9645520 [SELMODRAFT_171028] or LOC9648274 [SELMODRAFT_179106]
   KEGG R02821

32. L-methionine methanethiol-lyase (deaminating;2-oxobutanoate-forming) (MNXR3491_i), EC 4.4.1.11
   H2O + L-methionine zwitterion <-> NH4(+) + 2-oxobutanoate + methanethiol  (intracellular)
   Genes: LOC9646891 [SELMODRAFT_76894]
   KEGG R00654

33. O-Succinyl-L-homoserine succinate-lyase (deaminating; 2-oxobutanoate-forming) (MNXR4845_i), EC 2.5.1.48, 4.2.99.9
   H(+) + H2O + O-succinyl-L-homoserinate(1-) <-> 2 H(+) + NH4(+) + 2-oxobutanoate + succinate(2-)  (intracellular)
   Genes: LOC9654306 [SELMODRAFT_155550]
   KEGG R00999

34. L-Cystine L-Cysteine-lyase (deaminating) (MNXR1351_i), EC 4.4.1.1, 4.4.1.8
   H2O + L-cystine zwitterion <-> NH4(+) + pyruvate + 3-disulfanyl-L-alanine zwitterion  (intracellular)
   Genes: LOC9655206 [SELMODRAFT_165967]
   KEGG R02408

35. L-Cysteine hydrogen-sulfide-lyase (deaminating; pyruvate-forming) (MNXR32753_i), EC 4.1.99.1, 4.4.1.1, 4.4.1.8
   H2O + L-cysteine zwitterion <-> H(+) + NH4(+) + pyruvate + hydrogen sulfide  (intracellular)
   Genes: LOC9655206 [SELMODRAFT_165967]
   KEGG R00782

36. O-acetyl-L-homoserine:hydrogen sulfide S-(3-amino-3-carboxypropyl)transferase (MNXR30666_i), EC 2.5.1.49, 4.2.99.10, 4.2.99.8
   O-acetyl-L-homoserine zwitterion + hydrogen sulfide <-> homocysteine zwitterion + acetate  (intracellular)
   Genes: LOC9654306 [SELMODRAFT_155550]
   KEGG R01287

37. O-Acetyl-L-homoserine succinate-lyase (adding cysteine) (MNXR3488_i), EC 2.5.1.48, 2.5.1.49, 4.2.99.9
   H(+) + acetate + L-cystathionine dizwitterion <-> L-cysteine zwitterion + O-acetyl-L-homoserine zwitterion  (intracellular)
   Genes: LOC9654306 [SELMODRAFT_155550]
   KEGG R03217

38. O-Succinyl-L-homoserine succinate-lyase (adding cysteine) (MNXR4843_i), EC 2.5.1.48, 4.2.99.9
   H(+) + succinate(2-) + L-cystathionine dizwitterion <-> L-cysteine zwitterion + O-succinyl-L-homoserinate(1-)  (intracellular)
   Genes: LOC9654306 [SELMODRAFT_155550]
   KEGG R03260

39. L-Methionine:oxygen oxidoreductase (deaminating) (MNXR10201_i), EC 1.4.3.2
   H2O + dioxygen + L-methionine zwitterion <-> NH4(+) + hydrogen peroxide + 4-methylthio-2-oxobutanoate  (intracellular)
   Genes: LOC9652987 [SELMODRAFT_139117]
   KEGG R00648

40. 1,2-dihydroxy-5-(methylthio)pent-1-en-3-one:oxygen oxidoreductase (formate-forming) (MNXR57228_i), EC 1.13.11.54
   H(+) + 4-methylthio-2-oxobutanoate + formate <-> dioxygen + 1,2-dihydroxy-3-keto-5-methylthiopentene  (intracellular)
   Genes: LOC9652695 [SELMODRAFT_230764] or LOC9654346 [SELMODRAFT_445420]
   KEGG R07364

41. 1,2-dihydroxy-5-(methylthio)pent-1-en-3-one:oxygen oxidoreductase (formate- and CO-forming) (MNXR60401_i), EC 1.13.11.53
   H(+) + dioxygen + 1,2-dihydroxy-3-keto-5-methylthiopentene <-> H(+) + 3-(methylthio)propionate + carbon monoxide(1+) + formate  (intracellular)
   Genes: LOC9652695 [SELMODRAFT_230764] or LOC9654346 [SELMODRAFT_445420]
   KEGG R07363

42. 2-hydroxy-5-(methylthio)-3-oxopent-1-enyl phosphate phosphohydrolase (MNXR57244_i), EC 3.1.3.77, 3.1.3.87
   H2O + 5-(methylsulfanyl)-2,3-dioxopentyl phosphate(2-) <-> H(+) + 1,2-dihydroxy-3-keto-5-methylthiopentene + phosphate  (intracellular)
   Genes: LOC9652564 [SELMODRAFT_187281] or LOC9653914 [SELMODRAFT_266773] or LOC9638223 [SELMODRAFT_413766]
   KEGG R07394, R07395